A KEGG organism pathway
Organism: Georgenia phoenicis (Prokaryotes > Bacteria > Actinomycetota > Georgenia)
Derived from the reference map by orthology, which does not show that the pathway is active here.
Only part of this genome's gene assignments is listed here.

Genes:
- rpoZ (AA0005_10615): DNA-directed RNA polymerase subunit omega [K03060; EC 2.7.7.6]

Name of this pathway: RNA polymerase - Georgenia phoenicis
KEGG pathway gpe03020
Class: Genetic Information Processing > Transcription
